augustus_masked-scaffold2380-abinit-gene-0.9 targets (part 2 of 4)
Eragrostis tef, PlantRegMap

Method: promoter motif matches that lie in conserved elements or pass the FunTFBS conservation filter

Targets with a motif in a conserved element, continued:
maker-scaffold5159-snap-gene-1.44, maker-scaffold2871-augustus-gene-0.32, augustus_masked-scaffold7631-abinit-gene-1.2, maker-scaffold1824-snap-gene-0.59, maker-scaffold1039-snap-gene-3.61, maker-scaffold404-augustus-gene-1.29, maker-scaffold8549-augustus-gene-0.34, maker-scaffold4380-augustus-gene-2.23, snap_masked-scaffold1491-abinit-gene-0.20, maker-scaffold574-augustus-gene-1.29, augustus_masked-scaffold409-abinit-gene-2.7, augustus_masked-scaffold482-abinit-gene-0.6, snap_masked-scaffold11114-abinit-gene-0.27, augustus_masked-scaffold1587-abinit-gene-0.7, augustus_masked-scaffold8204-abinit-gene-0.2, maker-scaffold3601-augustus-gene-1.16, maker-scaffold8492-snap-gene-0.49, maker-scaffold6167-augustus-gene-1.22, maker-scaffold404-augustus-gene-2.37, maker-scaffold1054-snap-gene-0.35, maker-scaffold560-augustus-gene-0.30, maker-scaffold7030-snap-gene-0.50, maker-scaffold1823-snap-gene-1.24, maker-scaffold5804-augustus-gene-0.48, maker-scaffold599-snap-gene-0.55,
maker-scaffold8105-augustus-gene-0.22, maker-scaffold3106-augustus-gene-0.55, maker-scaffold138-augustus-gene-0.48, maker-scaffold8891-augustus-gene-0.34, maker-scaffold119-snap-gene-1.47, maker-scaffold1489-augustus-gene-0.35, maker-scaffold630-augustus-gene-3.36, augustus_masked-scaffold3091-abinit-gene-0.6, maker-scaffold553-augustus-gene-5.25, augustus_masked-scaffold3858-abinit-gene-0.6, maker-scaffold6023-snap-gene-0.46, maker-scaffold16056-augustus-gene-0.13, maker-scaffold8466-augustus-gene-0.35, maker-scaffold17499-snap-gene-0.13, augustus_masked-scaffold3560-abinit-gene-2.0, augustus_masked-scaffold4957-abinit-gene-0.2, maker-scaffold3040-snap-gene-0.39, maker-scaffold1697-snap-gene-2.47, maker-scaffold3081-snap-gene-1.22, augustus_masked-scaffold773-abinit-gene-0.8, maker-scaffold10287-augustus-gene-0.35, maker-scaffold625-augustus-gene-0.12, augustus_masked-scaffold2975-abinit-gene-2.9, maker-scaffold5638-snap-gene-0.36, maker-scaffold2616-augustus-gene-1.32,
maker-scaffold3231-snap-gene-0.41, maker-scaffold7497-augustus-gene-0.27, maker-scaffold461-augustus-gene-2.31, snap_masked-scaffold5256-abinit-gene-0.9, maker-scaffold11062-snap-gene-0.22, maker-scaffold6095-snap-gene-0.43, maker-scaffold7842-snap-gene-0.29, snap_masked-scaffold4959-abinit-gene-2.33, maker-scaffold6628-snap-gene-0.17, maker-scaffold6079-augustus-gene-0.19, augustus_masked-scaffold1355-abinit-gene-0.7, maker-scaffold2914-augustus-gene-1.45, augustus_masked-scaffold785-abinit-gene-0.1, maker-scaffold1147-snap-gene-0.23, maker-scaffold13666-augustus-gene-0.44, maker-scaffold6306-snap-gene-0.50, maker-scaffold226-augustus-gene-2.17, maker-scaffold2267-augustus-gene-1.23, snap_masked-scaffold3266-abinit-gene-2.3, snap_masked-scaffold5600-abinit-gene-1.27, maker-scaffold2087-augustus-gene-0.8, maker-scaffold2045-snap-gene-3.61, snap_masked-scaffold2727-abinit-gene-1.7, snap_masked-scaffold4468-abinit-gene-1.26, maker-scaffold1585-snap-gene-0.44,
maker-scaffold1135-snap-gene-1.21, maker-scaffold10230-snap-gene-0.8, snap_masked-scaffold1603-abinit-gene-0.23, maker-scaffold371-augustus-gene-2.35, maker-scaffold8454-augustus-gene-0.12, maker-scaffold2033-augustus-gene-0.36, maker-scaffold2267-augustus-gene-1.22, maker-scaffold4708-snap-gene-0.21, maker-scaffold1042-augustus-gene-0.31, maker-scaffold14061-augustus-gene-0.5, maker-scaffold1899-snap-gene-1.35, maker-scaffold9784-augustus-gene-0.9, maker-scaffold164-augustus-gene-0.15, augustus_masked-scaffold11190-abinit-gene-0.13, augustus_masked-scaffold10224-abinit-gene-0.2, maker-scaffold6887-augustus-gene-0.32, maker-scaffold5565-augustus-gene-0.32, maker-scaffold714-snap-gene-1.56, maker-scaffold3430-augustus-gene-0.35, maker-scaffold12593-snap-gene-0.30, maker-scaffold4165-snap-gene-1.22, maker-scaffold756-augustus-gene-1.42, maker-scaffold15414-snap-gene-0.10, maker-scaffold1402-augustus-gene-1.32, snap_masked-scaffold7047-abinit-gene-0.12,
maker-scaffold5926-augustus-gene-1.43, maker-scaffold12681-snap-gene-0.7, maker-scaffold4608-augustus-gene-0.35, snap_masked-scaffold11414-abinit-gene-0.2, maker-scaffold6542-snap-gene-0.33, maker-scaffold864-snap-gene-0.41, maker-scaffold5349-snap-gene-0.21, maker-scaffold5349-augustus-gene-0.15, maker-scaffold8462-snap-gene-1.34, maker-scaffold12089-augustus-gene-0.31, maker-scaffold1849-augustus-gene-0.40, maker-scaffold5477-snap-gene-0.50, maker-scaffold8-augustus-gene-0.50, maker-scaffold4342-snap-gene-1.30, maker-scaffold1097-snap-gene-0.35, maker-scaffold11630-snap-gene-0.7, maker-scaffold4270-snap-gene-0.33, augustus_masked-scaffold2117-abinit-gene-0.1, snap_masked-scaffold4440-abinit-gene-0.23, augustus_masked-scaffold2019-abinit-gene-0.1, snap_masked-scaffold3399-abinit-gene-0.6, maker-scaffold6255-augustus-gene-0.34, augustus_masked-scaffold10194-abinit-gene-0.1, snap_masked-scaffold1798-abinit-gene-0.20, maker-scaffold8252-augustus-gene-0.29,
maker-scaffold1336-snap-gene-0.50, maker-scaffold6207-augustus-gene-0.29, maker-scaffold2550-snap-gene-0.48, maker-scaffold11477-snap-gene-0.18, maker-scaffold1326-augustus-gene-0.32, maker-scaffold4644-snap-gene-1.45, augustus_masked-scaffold6881-abinit-gene-1.2, maker-scaffold3816-snap-gene-1.15, maker-scaffold1069-augustus-gene-1.29, maker-scaffold390-augustus-gene-2.53, maker-scaffold1973-augustus-gene-0.32, maker-scaffold7488-snap-gene-0.29, maker-scaffold1808-augustus-gene-1.29, maker-scaffold3435-snap-gene-2.15, augustus_masked-scaffold3622-abinit-gene-0.5, snap_masked-scaffold1218-abinit-gene-0.11, maker-scaffold830-augustus-gene-1.9, snap_masked-scaffold6953-abinit-gene-0.27, maker-scaffold55-augustus-gene-1.35, augustus_masked-scaffold3337-abinit-gene-0.5, maker-scaffold1732-snap-gene-0.45, snap_masked-scaffold1846-abinit-gene-0.21, maker-scaffold11270-snap-gene-0.37, maker-scaffold2088-snap-gene-0.42, maker-scaffold2788-snap-gene-3.50,
maker-scaffold8693-snap-gene-0.21, maker-scaffold106-snap-gene-2.19, maker-scaffold3430-augustus-gene-1.46, maker-scaffold6768-augustus-gene-1.10, maker-scaffold1314-augustus-gene-1.30, maker-scaffold3908-augustus-gene-2.28, snap_masked-scaffold2037-abinit-gene-0.29, maker-scaffold11014-augustus-gene-0.15, maker-scaffold558-snap-gene-0.26, maker-scaffold654-snap-gene-0.38, maker-scaffold2229-snap-gene-1.37, maker-scaffold2252-augustus-gene-0.49, maker-scaffold7296-augustus-gene-0.7, maker-scaffold90-snap-gene-1.61, maker-scaffold8380-augustus-gene-0.17, maker-scaffold4012-snap-gene-0.57, maker-scaffold5164-augustus-gene-0.48, maker-scaffold8970-augustus-gene-0.13, maker-scaffold2871-augustus-gene-0.28, maker-scaffold6766-snap-gene-0.25, maker-scaffold409-snap-gene-0.40, maker-scaffold1051-augustus-gene-0.55, maker-scaffold1237-snap-gene-0.11, maker-scaffold722-snap-gene-3.38, maker-scaffold3355-augustus-gene-0.24,
maker-scaffold18310-snap-gene-0.17, maker-scaffold105-augustus-gene-5.54, augustus_masked-scaffold756-abinit-gene-1.7, maker-scaffold6884-augustus-gene-0.40, augustus_masked-scaffold3145-abinit-gene-0.0, maker-scaffold5350-augustus-gene-1.49, maker-scaffold4566-snap-gene-0.43, maker-scaffold5807-snap-gene-0.41, maker-scaffold2056-augustus-gene-0.36, maker-scaffold4406-augustus-gene-2.16, maker-scaffold2409-snap-gene-1.19, maker-scaffold4987-augustus-gene-1.25, augustus_masked-scaffold313-abinit-gene-0.6, augustus_masked-scaffold1400-abinit-gene-0.14, maker-scaffold374-augustus-gene-1.21, maker-scaffold2037-augustus-gene-1.31, maker-scaffold2754-snap-gene-0.43, maker-scaffold6229-augustus-gene-0.47, maker-scaffold17126-augustus-gene-0.10, maker-scaffold1044-snap-gene-1.53, maker-scaffold9223-augustus-gene-0.21, maker-scaffold9553-augustus-gene-0.26, maker-scaffold22-snap-gene-1.24, maker-scaffold4590-augustus-gene-1.13, maker-scaffold7819-augustus-gene-0.29,
maker-scaffold2050-augustus-gene-0.43, maker-scaffold786-snap-gene-1.38, maker-scaffold5164-augustus-gene-0.49, augustus_masked-scaffold2806-abinit-gene-0.11, maker-scaffold1523-augustus-gene-4.9, snap_masked-scaffold1325-abinit-gene-1.19, maker-scaffold11071-augustus-gene-0.27, maker-scaffold2-augustus-gene-1.25, maker-scaffold3778-snap-gene-1.55, snap_masked-scaffold8462-abinit-gene-1.19, maker-scaffold6646-snap-gene-0.53, maker-scaffold3578-snap-gene-3.36, maker-scaffold4640-snap-gene-1.25, maker-scaffold2616-augustus-gene-0.18, augustus_masked-scaffold430-abinit-gene-0.4, maker-scaffold2727-augustus-gene-0.34, snap_masked-scaffold2871-abinit-gene-0.17, maker-scaffold4340-augustus-gene-0.19, snap_masked-scaffold3223-abinit-gene-2.32, maker-scaffold7500-augustus-gene-0.46, maker-scaffold9471-augustus-gene-0.24, maker-scaffold7119-augustus-gene-0.20, maker-scaffold4428-augustus-gene-0.32, maker-scaffold4050-snap-gene-0.28, maker-scaffold4892-augustus-gene-1.29,
maker-scaffold4151-augustus-gene-0.29, augustus_masked-scaffold8580-abinit-gene-0.2, maker-scaffold4569-augustus-gene-1.18, maker-scaffold4679-snap-gene-0.20, maker-scaffold2857-augustus-gene-1.20, maker-scaffold100-augustus-gene-0.32, maker-scaffold5202-snap-gene-0.49, maker-scaffold3785-augustus-gene-0.40, augustus_masked-scaffold1050-abinit-gene-0.6, snap_masked-scaffold6167-abinit-gene-0.16, maker-scaffold9501-snap-gene-0.15, maker-scaffold2897-snap-gene-2.11, maker-scaffold2301-augustus-gene-1.53, snap_masked-scaffold8825-abinit-gene-0.26, maker-scaffold1363-snap-gene-0.47, maker-scaffold5565-snap-gene-0.38, maker-scaffold2380-snap-gene-2.41, maker-scaffold2449-snap-gene-0.44, maker-scaffold3958-snap-gene-1.36, augustus_masked-scaffold982-abinit-gene-0.4, maker-scaffold5147-snap-gene-0.46, maker-scaffold5194-augustus-gene-0.23, maker-scaffold284-augustus-gene-0.29, maker-scaffold2071-snap-gene-2.47, augustus_masked-scaffold4241-abinit-gene-0.0,
snap_masked-scaffold5411-abinit-gene-0.13, snap_masked-scaffold2163-abinit-gene-0.15, maker-scaffold5306-augustus-gene-1.33, maker-scaffold3541-augustus-gene-0.43, maker-scaffold1753-snap-gene-1.31, maker-scaffold6267-snap-gene-0.16, maker-scaffold2871-snap-gene-0.44, maker-scaffold4431-snap-gene-3.47, augustus_masked-scaffold3867-abinit-gene-0.3, snap_masked-scaffold7252-abinit-gene-0.25, maker-scaffold2025-snap-gene-1.49, maker-scaffold4655-augustus-gene-0.38, maker-scaffold372-snap-gene-0.37, maker-scaffold7415-snap-gene-0.30, maker-scaffold3435-snap-gene-2.16, maker-scaffold2067-augustus-gene-1.31, augustus_masked-scaffold2802-abinit-gene-0.0, snap_masked-scaffold5637-abinit-gene-0.15, maker-scaffold879-augustus-gene-1.36, maker-scaffold1783-augustus-gene-1.25, maker-scaffold2164-snap-gene-0.22, maker-scaffold722-snap-gene-4.45, maker-scaffold3838-snap-gene-2.35, snap_masked-scaffold3761-abinit-gene-0.32, maker-scaffold3668-augustus-gene-1.40,
maker-scaffold1365-snap-gene-0.41, snap_masked-scaffold1479-abinit-gene-0.12, maker-scaffold2369-augustus-gene-0.31, maker-scaffold2987-snap-gene-0.41, maker-scaffold11963-snap-gene-0.18, maker-scaffold4284-augustus-gene-1.36, maker-scaffold4823-snap-gene-0.48, snap_masked-scaffold1603-abinit-gene-0.22, snap_masked-scaffold330-abinit-gene-0.14, maker-scaffold2189-snap-gene-0.24, maker-scaffold7549-snap-gene-0.26, augustus_masked-scaffold5283-abinit-gene-0.10, maker-scaffold5744-snap-gene-1.13, maker-scaffold4873-augustus-gene-0.21, maker-scaffold3368-augustus-gene-2.17, maker-scaffold315-snap-gene-1.51, augustus_masked-scaffold183-abinit-gene-0.6, augustus_masked-scaffold1016-abinit-gene-0.6, augustus_masked-scaffold6015-abinit-gene-0.4, maker-scaffold1290-snap-gene-0.45, maker-scaffold2617-snap-gene-0.60, maker-scaffold4342-snap-gene-2.16, maker-scaffold552-snap-gene-0.41, maker-scaffold1658-snap-gene-0.53, maker-scaffold633-snap-gene-1.46,
augustus_masked-scaffold1023-abinit-gene-1.3, augustus_masked-scaffold2572-abinit-gene-1.5, maker-scaffold4605-snap-gene-0.41, maker-scaffold3280-snap-gene-2.24, maker-scaffold14017-augustus-gene-0.3, snap_masked-scaffold5567-abinit-gene-2.12, maker-scaffold2066-augustus-gene-0.41, maker-scaffold6887-augustus-gene-0.35, maker-scaffold3634-snap-gene-0.38, maker-scaffold7806-augustus-gene-0.8, maker-scaffold471-snap-gene-0.31, maker-scaffold2906-snap-gene-1.38, maker-scaffold8550-snap-gene-0.8, maker-scaffold231-augustus-gene-1.34, maker-scaffold10288-augustus-gene-0.22, maker-scaffold8367-augustus-gene-1.15, maker-scaffold6313-augustus-gene-0.25, maker-scaffold2588-snap-gene-0.25, augustus_masked-scaffold4318-abinit-gene-1.7, maker-scaffold2858-snap-gene-0.16, augustus_masked-scaffold1007-abinit-gene-1.4, maker-scaffold8816-augustus-gene-0.36, maker-scaffold1344-snap-gene-1.52, snap_masked-scaffold372-abinit-gene-3.22, augustus_masked-scaffold3829-abinit-gene-1.9,
maker-scaffold6369-snap-gene-0.27, maker-scaffold105-augustus-gene-4.51, maker-scaffold4382-snap-gene-0.41, augustus_masked-scaffold624-abinit-gene-0.4, snap_masked-scaffold2327-abinit-gene-1.13, maker-scaffold159-snap-gene-3.31, maker-scaffold7214-snap-gene-0.23, maker-scaffold2790-snap-gene-0.45, maker-scaffold6167-augustus-gene-1.23, maker-scaffold297-snap-gene-1.46, maker-scaffold6812-augustus-gene-0.32, maker-scaffold3057-snap-gene-1.21, snap_masked-scaffold13588-abinit-gene-0.14, maker-scaffold587-augustus-gene-0.27, snap_masked-scaffold2760-abinit-gene-1.23, augustus_masked-scaffold12314-abinit-gene-0.0, maker-scaffold3190-snap-gene-0.34, maker-scaffold3861-snap-gene-0.25, maker-scaffold3334-snap-gene-0.26, maker-scaffold409-snap-gene-2.70, maker-scaffold1577-augustus-gene-1.34, maker-scaffold2525-snap-gene-0.41, maker-scaffold3710-snap-gene-0.32, maker-scaffold4987-augustus-gene-0.32, snap_masked-scaffold6969-abinit-gene-1.15,
maker-scaffold1636-snap-gene-3.23, maker-scaffold8330-augustus-gene-0.6, maker-scaffold1300-augustus-gene-1.48, augustus_masked-scaffold3767-abinit-gene-2.2, maker-scaffold2926-snap-gene-0.49, snap_masked-scaffold2922-abinit-gene-2.36, augustus_masked-scaffold6582-abinit-gene-0.0, maker-scaffold1604-augustus-gene-2.19, maker-scaffold1433-augustus-gene-1.44, augustus_masked-scaffold504-abinit-gene-1.6, maker-scaffold3378-augustus-gene-1.39, maker-scaffold4172-augustus-gene-1.20, maker-scaffold12097-snap-gene-0.14, maker-scaffold1536-snap-gene-2.49, maker-scaffold5712-snap-gene-2.43, maker-scaffold5712-augustus-gene-2.33, maker-scaffold3132-augustus-gene-0.14, maker-scaffold2176-augustus-gene-1.38, maker-scaffold1297-snap-gene-1.37, maker-scaffold5498-augustus-gene-1.30, maker-scaffold3313-snap-gene-0.25, maker-scaffold462-augustus-gene-0.25, maker-scaffold10694-augustus-gene-0.21, maker-scaffold193-augustus-gene-0.29, augustus_masked-scaffold1104-abinit-gene-1.9,
maker-scaffold203-snap-gene-0.37, snap_masked-scaffold306-abinit-gene-2.11, maker-scaffold2133-augustus-gene-0.21, maker-scaffold9064-snap-gene-0.29, maker-scaffold1314-snap-gene-4.56, maker-scaffold4165-snap-gene-1.24, maker-scaffold1493-augustus-gene-0.32, maker-scaffold1219-augustus-gene-0.30, maker-scaffold1577-snap-gene-0.36, maker-scaffold4136-augustus-gene-0.20, maker-scaffold373-augustus-gene-0.28, maker-scaffold5080-snap-gene-0.34, augustus_masked-scaffold8279-abinit-gene-0.11, maker-scaffold390-snap-gene-0.36, augustus_masked-scaffold958-abinit-gene-0.5, snap_masked-scaffold3715-abinit-gene-0.36, maker-scaffold5186-augustus-gene-0.26, augustus_masked-scaffold954-abinit-gene-0.11, maker-scaffold6351-augustus-gene-0.44, maker-scaffold8438-augustus-gene-1.30, maker-scaffold2098-snap-gene-0.29, maker-scaffold3047-snap-gene-1.14, augustus_masked-scaffold11116-abinit-gene-0.0, maker-scaffold1188-snap-gene-0.23, maker-scaffold3578-snap-gene-1.41,
maker-scaffold1314-snap-gene-2.53, maker-scaffold5358-snap-gene-1.8, maker-scaffold5789-snap-gene-0.39, maker-scaffold3291-augustus-gene-0.25, maker-scaffold5202-augustus-gene-0.43, maker-scaffold112-snap-gene-0.34, augustus_masked-scaffold4682-abinit-gene-0.4, maker-scaffold12667-augustus-gene-0.40, maker-scaffold4453-snap-gene-1.14, snap_masked-scaffold4952-abinit-gene-0.27, augustus_masked-scaffold287-abinit-gene-0.6, maker-scaffold5081-augustus-gene-0.35, maker-scaffold782-snap-gene-1.32, maker-scaffold532-augustus-gene-0.18, maker-scaffold2466-snap-gene-0.34, augustus_masked-scaffold3838-abinit-gene-0.1, snap_masked-scaffold1875-abinit-gene-0.24, snap_masked-scaffold15510-abinit-gene-0.7, maker-scaffold8866-snap-gene-0.28, maker-scaffold8281-augustus-gene-0.33, snap_masked-scaffold868-abinit-gene-1.12, maker-scaffold3560-augustus-gene-0.43, maker-scaffold2491-augustus-gene-0.33, maker-scaffold7258-snap-gene-0.30, maker-scaffold10812-augustus-gene-0.10,
maker-scaffold3280-snap-gene-1.41, augustus_masked-scaffold12125-abinit-gene-0.0, maker-scaffold2276-augustus-gene-0.21, augustus_masked-scaffold352-abinit-gene-0.1, maker-scaffold1538-snap-gene-0.33, maker-scaffold6219-snap-gene-0.47, maker-scaffold8804-snap-gene-0.20, maker-scaffold1118-snap-gene-1.39, maker-scaffold4585-snap-gene-0.39, maker-scaffold462-augustus-gene-2.31, maker-scaffold1607-augustus-gene-0.40, maker-scaffold5913-augustus-gene-1.40, snap_masked-scaffold5635-abinit-gene-0.25, snap_masked-scaffold4376-abinit-gene-0.8, snap_masked-scaffold1934-abinit-gene-1.21, augustus_masked-scaffold5051-abinit-gene-1.1, maker-scaffold11487-augustus-gene-0.8, augustus_masked-scaffold2703-abinit-gene-0.1, maker-scaffold2133-snap-gene-0.30, maker-scaffold5884-augustus-gene-0.30, maker-scaffold743-augustus-gene-1.34, maker-scaffold4911-snap-gene-0.37, snap_masked-scaffold2727-abinit-gene-0.12, maker-scaffold51-snap-gene-1.60, maker-scaffold1894-snap-gene-1.43,
maker-scaffold9444-snap-gene-0.31, maker-scaffold137-augustus-gene-0.29, snap_masked-scaffold1951-abinit-gene-1.19, maker-scaffold4039-augustus-gene-0.7, maker-scaffold9846-augustus-gene-0.26, maker-scaffold6847-augustus-gene-1.17, maker-scaffold6634-augustus-gene-0.15, maker-scaffold3732-augustus-gene-0.22, maker-scaffold1820-snap-gene-0.44, maker-scaffold589-augustus-gene-0.32, maker-scaffold10297-augustus-gene-0.27, maker-scaffold6135-snap-gene-0.8, maker-scaffold5524-snap-gene-0.33, maker-scaffold14250-augustus-gene-0.7, augustus_masked-scaffold2848-abinit-gene-0.2, maker-scaffold7662-snap-gene-0.51, maker-scaffold550-augustus-gene-0.22, maker-scaffold2194-snap-gene-1.38, augustus_masked-scaffold3047-abinit-gene-0.4, snap_masked-scaffold7134-abinit-gene-0.18, maker-scaffold466-augustus-gene-1.28, augustus_masked-scaffold4911-abinit-gene-0.4, maker-scaffold1632-augustus-gene-0.35, maker-scaffold1300-snap-gene-1.54, maker-scaffold7109-augustus-gene-0.30,
maker-scaffold4216-snap-gene-1.40, maker-scaffold6670-augustus-gene-0.39, snap_masked-scaffold925-abinit-gene-1.26, maker-scaffold4599-augustus-gene-1.38, maker-scaffold7932-augustus-gene-1.13, maker-scaffold786-snap-gene-2.29, maker-scaffold11414-snap-gene-0.9, maker-scaffold3496-snap-gene-0.46, maker-scaffold3255-augustus-gene-0.35, maker-scaffold1135-augustus-gene-0.41, maker-scaffold3878-snap-gene-0.30, maker-scaffold5574-augustus-gene-0.18, maker-scaffold9064-augustus-gene-1.26, augustus_masked-scaffold1013-abinit-gene-1.0, maker-scaffold4446-augustus-gene-0.7, maker-scaffold496-snap-gene-0.31, maker-scaffold22-snap-gene-0.42, augustus_masked-scaffold10741-abinit-gene-0.0, snap_masked-scaffold4106-abinit-gene-1.19, maker-scaffold2134-augustus-gene-0.28, maker-scaffold6440-augustus-gene-0.17, maker-scaffold2152-snap-gene-0.34, maker-scaffold1963-augustus-gene-0.15, maker-scaffold1949-snap-gene-0.32, maker-scaffold4798-augustus-gene-0.31,
maker-scaffold4165-augustus-gene-1.14, maker-scaffold500-snap-gene-0.50, maker-scaffold828-snap-gene-0.66, snap_masked-scaffold1850-abinit-gene-2.18, maker-scaffold5640-snap-gene-0.34, maker-scaffold4351-augustus-gene-1.8, maker-scaffold2975-augustus-gene-3.31, maker-scaffold5926-snap-gene-1.59, snap_masked-scaffold6727-abinit-gene-1.5, maker-scaffold7631-snap-gene-1.38, maker-scaffold4293-snap-gene-0.35, maker-scaffold11828-augustus-gene-0.26, maker-scaffold11270-snap-gene-0.38, maker-scaffold10268-augustus-gene-0.30, maker-scaffold5472-augustus-gene-0.32, snap_masked-scaffold2824-abinit-gene-0.7, maker-scaffold9910-snap-gene-0.18, maker-scaffold6766-snap-gene-0.27, maker-scaffold2950-augustus-gene-1.45, maker-scaffold6048-augustus-gene-1.36, maker-scaffold3853-snap-gene-0.33, maker-scaffold7621-snap-gene-0.30, maker-scaffold3207-augustus-gene-0.26, snap_masked-scaffold131-abinit-gene-0.11, maker-scaffold3908-augustus-gene-2.25,
maker-scaffold8466-augustus-gene-0.39, maker-scaffold3411-snap-gene-0.27, maker-scaffold1138-snap-gene-1.43, maker-scaffold605-augustus-gene-0.27, maker-scaffold2300-augustus-gene-0.43, maker-scaffold10988-augustus-gene-0.10, maker-scaffold2976-augustus-gene-0.26, augustus_masked-scaffold5757-abinit-gene-0.10, snap_masked-scaffold9896-abinit-gene-0.19, maker-scaffold6816-snap-gene-0.27, augustus_masked-scaffold21502-abinit-gene-0.1, maker-scaffold271-snap-gene-4.27, snap_masked-scaffold2296-abinit-gene-0.21, snap_masked-scaffold11114-abinit-gene-0.35, maker-scaffold8505-augustus-gene-0.23, maker-scaffold3280-augustus-gene-2.21, maker-scaffold818-augustus-gene-1.12, maker-scaffold293-snap-gene-0.53, maker-scaffold6004-snap-gene-1.59, snap_masked-scaffold3400-abinit-gene-1.29, snap_masked-scaffold8012-abinit-gene-1.17, maker-scaffold2-snap-gene-1.29, maker-scaffold8810-augustus-gene-0.35, maker-scaffold2844-augustus-gene-0.18, maker-scaffold1101-augustus-gene-1.48,
maker-scaffold4604-augustus-gene-1.25, maker-scaffold2319-snap-gene-0.37, maker-scaffold2136-snap-gene-0.35, maker-scaffold1952-snap-gene-1.13, maker-scaffold4231-augustus-gene-0.20, maker-scaffold1062-augustus-gene-1.31, maker-scaffold5357-snap-gene-0.43, maker-scaffold7615-snap-gene-0.18, maker-scaffold2837-augustus-gene-0.17, maker-scaffold8753-snap-gene-0.32, maker-scaffold9544-snap-gene-0.27, maker-scaffold7057-augustus-gene-0.29, maker-scaffold1441-snap-gene-0.35, maker-scaffold3628-snap-gene-0.39, augustus_masked-scaffold590-abinit-gene-0.8, maker-scaffold1098-snap-gene-3.36, maker-scaffold8094-augustus-gene-0.15, maker-scaffold1066-snap-gene-0.40, augustus_masked-scaffold8674-abinit-gene-0.4, maker-scaffold944-augustus-gene-1.36, maker-scaffold1314-augustus-gene-3.44, augustus_masked-scaffold647-abinit-gene-2.1, maker-scaffold7689-augustus-gene-0.42, maker-scaffold214-augustus-gene-0.35, snap_masked-scaffold2372-abinit-gene-1.30,
maker-scaffold3400-snap-gene-1.37, maker-scaffold2991-snap-gene-0.38, maker-scaffold9972-snap-gene-0.50, maker-scaffold877-snap-gene-0.16, maker-scaffold2112-augustus-gene-1.34, snap_masked-scaffold11078-abinit-gene-0.9, snap_masked-scaffold9197-abinit-gene-0.25, maker-scaffold1346-snap-gene-3.52, maker-scaffold562-snap-gene-2.40, maker-scaffold6774-augustus-gene-1.32, maker-scaffold62-augustus-gene-1.41, maker-scaffold4730-snap-gene-1.28, maker-scaffold7705-augustus-gene-1.42, maker-scaffold5799-augustus-gene-0.24, maker-scaffold5374-snap-gene-0.27, maker-scaffold122-snap-gene-1.28, maker-scaffold4893-snap-gene-0.39, maker-scaffold297-augustus-gene-1.40, maker-scaffold112-augustus-gene-1.10, maker-scaffold13892-augustus-gene-0.28, maker-scaffold786-snap-gene-0.34, maker-scaffold3779-augustus-gene-0.17, augustus_masked-scaffold3247-abinit-gene-1.11, maker-scaffold3171-snap-gene-0.22, maker-scaffold3261-snap-gene-0.13,
maker-scaffold1896-augustus-gene-0.31, maker-scaffold10896-augustus-gene-0.31, maker-scaffold2572-augustus-gene-0.25, maker-scaffold2350-augustus-gene-0.23, maker-scaffold3763-snap-gene-1.48, augustus_masked-scaffold1165-abinit-gene-0.1, maker-scaffold2415-snap-gene-0.31, maker-scaffold458-snap-gene-2.35, maker-scaffold170-augustus-gene-2.28, maker-scaffold8819-snap-gene-0.22, maker-scaffold5472-augustus-gene-0.31, maker-scaffold2910-snap-gene-1.51, maker-scaffold5674-snap-gene-0.37, maker-scaffold3809-augustus-gene-1.50, maker-scaffold23-snap-gene-0.42, maker-scaffold159-snap-gene-1.65, maker-scaffold5973-augustus-gene-0.26, maker-scaffold3407-snap-gene-0.8, maker-scaffold2824-snap-gene-0.17, maker-scaffold1691-augustus-gene-1.14, maker-scaffold6690-snap-gene-0.21, snap_masked-scaffold9522-abinit-gene-0.3, maker-scaffold1919-augustus-gene-0.32, maker-scaffold932-snap-gene-0.39, maker-scaffold1662-augustus-gene-0.30,
snap_masked-scaffold5761-abinit-gene-1.13, maker-scaffold3429-snap-gene-0.43, snap_masked-scaffold82-abinit-gene-1.11, snap_masked-scaffold3064-abinit-gene-0.9, snap_masked-scaffold37-abinit-gene-0.14, maker-scaffold8095-snap-gene-0.48, maker-scaffold2777-snap-gene-1.55, maker-scaffold7208-snap-gene-0.34, maker-scaffold653-augustus-gene-0.31, maker-scaffold4142-snap-gene-0.23, snap_masked-scaffold4910-abinit-gene-1.19, augustus_masked-scaffold115-abinit-gene-2.4, snap_masked-scaffold8249-abinit-gene-0.13, maker-scaffold3788-augustus-gene-0.32, maker-scaffold8614-snap-gene-0.27, maker-scaffold932-snap-gene-0.38, maker-scaffold1780-augustus-gene-0.26, maker-scaffold4012-snap-gene-0.53, augustus_masked-scaffold3234-abinit-gene-0.0, maker-scaffold4651-augustus-gene-0.23, maker-scaffold1452-augustus-gene-0.38, maker-scaffold4342-snap-gene-1.31, maker-scaffold8-snap-gene-0.64, maker-scaffold105-snap-gene-3.60, maker-scaffold3896-snap-gene-0.35
